Aromatic Acid Breakdown in Lewinella cohaerens DSM 23179
Subsystem of EMBL GEMs Lewinella cohaerens DSM 23179, a genome-scale metabolic model of Lewinella cohaerens DSM 23179. It holds 3 reactions and 2 genes.
The model file names no subsystems; reactions are grouped by the subsystem or pathway that their identifiers have in BiGG, VMH, KEGG or MetaCyc, so a group may be only a fragment of its pathway.

1. HPA permease (3HOXPACt2pp)
   H+ [periplasm] + 3 Hydroxyphenylacetic acid [periplasm] -> H+ [cytosol] + 3 Hydroxyphenylacetic acid [cytosol]
   Genes: WP_020534344.1

2. HPA monooxygenase (3HPAOX), EC 1.14.14.9
   H+ + NADH + O2 + 3 Hydroxyphenylacetic acid -> H2O + NAD+ + 3-4-Dihydroxyphenylacetate  (cytosol)

3. Phenylacetic acid transport via outer membrane porin (PACt1)
   Phenylacetic acid [extracellular space] <-> Phenylacetic acid [periplasm]
   Genes: WP_020535979.1

Genes: WP_020534344.1, WP_020535979.1